EMBL GEMs Asticcacaulis benevestitus DSM 16100 ATCC BAA 896: Fructose and mannose metabolism
Organism: Asticcacaulis benevestitus DSM 16100 ATCC BAA 896
3 reactions and 2 genes.
The model file names no subsystems; reactions are grouped by the subsystem or pathway that their identifiers have in BiGG, VMH, KEGG or MetaCyc, so a group may be only a fragment of its pathway.

- D-Fructose 1-phosphate <=> Dihydroxyacetone phosphate + D-Glyceraldehyde in the cytosol. D Fructose 1 phosphate D glyceraldehyde 3 phosphate lyase (EC 4.1.2.13), encoded by WP_018081287.1.
- GTP + H+ + D-Mannose 1-phosphate => GDP-D-mannose + Diphosphate in the cytosol. Mannose 1 phosphate guanylyltransferase (EC 2.7.7.13), encoded by WP_018080665.1.
- NAD+ + D-Sorbitol => D-Fructose + H+ + NADH in the cytosol. D sorbitol dehydrogenase  D fructose producing (EC 1.1.1.15), no gene assigned.